Organism: Oryza sativa Kitaake
Source: MapMan bin assignment (PLAZA 5.0)

Genes assigned to this bin (11):
OsKitaake02g195200, OsKitaake04g120500, OsKitaake06g211400, OsKitaake08g156600, OsKitaake08g156700, OsKitaake08g156800, OsKitaake08g183100, OsKitaake08g183200, OsKitaake09g124500, OsKitaake11g035500, OsKitaake12g040400

MapMan bin: Photosynthesis > carbon dioxide-bicarbonate interconversion > alpha-type carbonic anhydrase
Identifier: 1.5.1
Parent bin: Photosynthesis > carbon dioxide-bicarbonate interconversion
